Glutamine biosynthesis in Paludibacterium paludis BCRC 80514

Genome GCF_018802605.1 (Betaproteobacteria); 6 of 6 orthologous groups present.

- GdhA, Glutamate dehydrogenase (COG0334; EC 1.4.1.2;EC 1.4.1.4): JNO50_RS03615 (WP_189536258.1, 344 aa)
  L-glutamate + NAD(+) + H2O = 2-oxoglutarate + NH4(+) + NADH + H(+); L-glutamate + NADP(+) + H2O = 2-oxoglutarate + NH4(+) + NADPH + H(+)
- GlnA, Glutamine synthetase (COG0174; EC 6.3.1.2): JNO50_RS04250 (WP_189536408.1, 472 aa), JNO50_RS10215 (WP_189532965.1, 444 aa)
  L-glutamate + NH4(+) + ATP = L-glutamine + ADP + phosphate + H(+)
- GltB1, Glutamate synthase domain 1 (COG0067; EC 1.4.1.13): JNO50_RS16965 (WP_189531641.1, 1482 aa)
  2 L-glutamate + NADP(+) = L-glutamine + 2-oxoglutarate + NADPH + H(+)
- GltB2, Glutamate synthase domain 2 (COG0069; EC 1.4.1.13): JNO50_RS16965 (WP_189531641.1, 1482 aa)
  2 L-glutamate + NADP(+) = L-glutamine + 2-oxoglutarate + NADPH + H(+)
- GltB3, Glutamate synthase domain 3 (COG0070; EC 1.4.1.13): JNO50_RS16965 (WP_189531641.1, 1482 aa)
  2 L-glutamate + NADP(+) = L-glutamine + 2-oxoglutarate + NADPH + H(+)
- GltD, NADPH-dependent glutamate synthase small chain (COG0493; EC 1.4.1.13): JNO50_RS16960 (WP_189531639.1, 471 aa), JNO50_RS18240 (WP_189532010.1, 673 aa)
  2 L-glutamate + NADP(+) = L-glutamine + 2-oxoglutarate + NADPH + H(+)
